Peptidoglycan biosynthesis in Lysinibacter cavernae

Class: Cell wall biogenesis. Proteins placed by automatic annotation (unreviewed entries).

Member: D-alanine--D-alanine ligase (EC 6.3.2.4). Genes: ddl (FHX76_000246, A0A7X5QYL7), ddl (FHX76_002536, A0A7X5TTW8)
  2 D-alanine + ATP = D-alanyl-D-alanine + ADP + phosphate + H(+) [RHEA:11224]
Member: UDP-N-acetylmuramate dehydrogenase (EC 1.3.1.98). Genes: murB (FHX76_002236, A0A7X5TTL8)
  UDP-N-acetyl-alpha-D-muramate + NADP(+) = UDP-N-acetyl-3-O-(1-carboxyvinyl)-alpha-D-glucosamine + NADPH + H(+) [RHEA:12248]
Member: glutamate racemase (EC 5.1.1.3). Genes: murI (FHX76_001333, A0A7X5R155)
  L-glutamate = D-glutamate [RHEA:12813]
Member: UDP-N-acetylmuramoyl-L-alanine--D-glutamate ligase (EC 6.3.2.9). Genes: murD (FHX76_000959, A0A7X5TS54)
  UDP-N-acetyl-alpha-D-muramoyl-L-alanine + D-glutamate + ATP = UDP-N-acetyl-alpha-D-muramoyl-L-alanyl-D-glutamate + ADP + phosphate + H(+) [RHEA:16429]
Member: UDP-N-acetylglucosamine 1-carboxyvinyltransferase (EC 2.5.1.7). Genes: murA (FHX76_000243, A0A7X5TS18)
  phosphoenolpyruvate + UDP-N-acetyl-alpha-D-glucosamine = UDP-N-acetyl-3-O-(1-carboxyvinyl)-alpha-D-glucosamine + phosphate [RHEA:18681]
Member: UDP-N-acetylmuramate--L-alanine ligase (EC 6.3.2.8). Genes: murC (FHX76_000956, A0A7X5QZX7)
  UDP-N-acetyl-alpha-D-muramate + L-alanine + ATP = UDP-N-acetyl-alpha-D-muramoyl-L-alanine + ADP + phosphate + H(+) [RHEA:23372]
Member: UDP-N-acetylmuramoyl-tripeptide--D-alanyl-D-alanine ligase (EC 6.3.2.10). Genes: murF (FHX76_000961, A0A7X5TTB0)
  D-alanyl-D-alanine + UDP-N-acetyl-alpha-D-muramoyl-L-alanyl-gamma-D-glutamyl-meso-2,6-diaminopimelate + ATP = UDP-N-acetyl-alpha-D-muramoyl-L-alanyl-gamma-D-glutamyl-meso-2,6-diaminopimeloyl-D-alanyl-D-alanine + ADP + phosphate + H(+) [RHEA:28374]
Member: phospho-N-acetylmuramoyl-pentapeptide-transferase (EC 2.7.8.13). Genes: mraY (FHX76_000960, A0A7X5TTY5)
  UDP-N-acetyl-alpha-D-muramoyl-L-alanyl-gamma-D-glutamyl-meso-2,6-diaminopimeloyl-D-alanyl-D-alanine + di-trans,octa-cis-undecaprenyl phosphate = di-trans,octa-cis-undecaprenyl diphospho-N-acetyl-alpha-D-muramoyl-L-alanyl-D-glutamyl-meso-2,6-diaminopimeloyl-D-alanyl-D-alanine + UMP [RHEA:28386]
Member: undecaprenyldiphospho-muramoylpentapeptide beta-N-acetylglucosaminyltransferase (EC 2.4.1.227). Genes: murG (FHX76_000957, A0A7X5QZY9)
  di-trans,octa-cis-undecaprenyl diphospho-N-acetyl-alpha-D-muramoyl-L-alanyl-D-glutamyl-meso-2,6-diaminopimeloyl-D-alanyl-D-alanine + UDP-N-acetyl-alpha-D-glucosamine = di-trans,octa-cis-undecaprenyl diphospho-[N-acetyl-alpha-D-glucosaminyl-(1->4)]-N-acetyl-alpha-D-muramoyl-L-alanyl-D-glutamyl-meso-2,6-diaminopimeloyl-D-alanyl-D-alanine + UDP + H(+) [RHEA:31227]
Member: lipid II isoglutaminyl synthase (glutamine-hydrolyzing) (EC 6.3.5.13); glutaminase (EC 3.5.1.2). Genes: gatD (FHX76_001205, A0A7X5R0N0)
  beta-D-GlcNAc-(1->4)-Mur2Ac(oyl-L-Ala-gamma-D-Glu-L-Lys-D-Ala-D-Ala)-di-trans,octa-cis-undecaprenyl diphosphate + L-glutamine + ATP + H2O = beta-D-GlcNAc-(1->4)-Mur2Ac(oyl-L-Ala-D-isoglutaminyl-L-Lys-D-Ala-D-Ala)-di-trans,octa-cis-undecaprenyl diphosphate + L-glutamate + ADP + phosphate + H(+) [RHEA:57928]
  L-glutamine + H2O = L-glutamate + NH4(+) [RHEA:15889]
Member: lipid II isoglutaminyl synthase (glutamine-hydrolyzing) (EC 6.3.5.13). Genes: murT (FHX76_001204, A0A7X5R0F9)
  beta-D-GlcNAc-(1->4)-Mur2Ac(oyl-L-Ala-gamma-D-Glu-L-Lys-D-Ala-D-Ala)-di-trans,octa-cis-undecaprenyl diphosphate + L-glutamine + ATP + H2O = beta-D-GlcNAc-(1->4)-Mur2Ac(oyl-L-Ala-D-isoglutaminyl-L-Lys-D-Ala-D-Ala)-di-trans,octa-cis-undecaprenyl diphosphate + L-glutamate + ADP + phosphate + H(+) [RHEA:57928]
  beta-D-GlcNAc-(1->4)-Mur2Ac(oyl-L-Ala-gamma-D-O-P-Glu-L-Lys-D-Ala-D-Ala)-di-trans,octa-cis-undecaprenyl diphosphate + NH4(+) = beta-D-GlcNAc-(1->4)-Mur2Ac(oyl-L-Ala-D-isoglutaminyl-L-Lys-D-Ala-D-Ala)-di-trans,octa-cis-undecaprenyl diphosphate + phosphate + H(+) [RHEA:57932]
  beta-D-GlcNAc-(1->4)-Mur2Ac(oyl-L-Ala-gamma-D-Glu-L-Lys-D-Ala-D-Ala)-di-trans,octa-cis-undecaprenyl diphosphate + ATP = beta-D-GlcNAc-(1->4)-Mur2Ac(oyl-L-Ala-gamma-D-O-P-Glu-L-Lys-D-Ala-D-Ala)-di-trans,octa-cis-undecaprenyl diphosphate + ADP [RHEA:59488]
Other members. Genes: murE (FHX76_000871, A0A7X5TT74)
